Organism: Haloactinospora alba. Proteins placed by automatic annotation (unreviewed entries).

Sub-pathway: L-glutamate from L-proline
Step 1 of 2: proline dehydrogenase (EC 1.5.5.2). Genes: FHX37_2909 (A0A543NM63), FHX37_3132 (A0A543NMT2)
  L-proline + a quinone = (S)-1-pyrroline-5-carboxylate + a quinol + H(+) [RHEA:23784]
Step 2 of 2: L-glutamate gamma-semialdehyde dehydrogenase (EC 1.2.1.88). Genes: FHX37_2731 (A0A543NLR5), FHX37_2910 (A0A543NM72)
  L-glutamate 5-semialdehyde + NAD(+) + H2O = L-glutamate + NADH + 2 H(+) [RHEA:30235]

Pathway: L-proline degradation into L-glutamate (amino-acid degradation) in Haloactinospora alba.
